Organism: Tripterygium wilfordii
Source: MapMan bin assignment (PLAZA 5.0)

Assembly and nuclear import (5):
TWI36G1129, TWI56G0347, TWI53G1627, TWI38G0226, TWI73G0343

Phosphorylation/dephosphorylation (14):
TWI09G1628 TWI53G0036 TWI75G1530 TWI32G1214 TWI63G1431 TWI79G0628 TWI38G1276 TWI53G0651 TWI53G0360 TWI74G1406 TWI18G0246 TWI63G0661 TWI09G1026 TWI53G1067

Initiation (43):
TWI09G0135 TWI09G0688 TWI15G0382 TWI15G0844 TWI15G1061 TWI15G1070 TWI15G1168 TWI15G1203 TWI18G0619 TWI23G0485 TWI23G0758 TWI31G1036 TWI32G0549 TWI34G0112 TWI34G1386 TWI34G1522 TWI36G0215 TWI38G1357 TWI38G1364 TWI39G0794 TWI53G1442 TWI56G0427 TWI56G0439 TWI60G0025 TWI60G0348
TWI60G0887 TWI60G1411 TWI63G0294 TWI63G0464 TWI63G0515 TWI63G0575 TWI63G0585 TWI73G1055 TWI75G0111 TWI75G0827 TWI77G0094 TWI77G0498 TWI79G0333 TWI81G0236 TWI81G0274 TWI81G0502 TWI81G0588 TWI81G0966

Co-activation (110):
TWI09G0349, TWI09G0522, TWI09G0794, TWI09G1209, TWI09G1277, TWI09G1491, TWI12G0217, TWI12G0250, TWI12G0372, TWI12G0380, TWI12G0479, TWI12G0605, TWI12G0933, TWI12G1051, TWI14G0424, TWI14G0435, TWI14G1157, TWI14G1436, TWI15G0268, TWI18G0205, TWI18G0747, TWI18G1141, TWI18G1456, TWI23G0649, TWI23G0701,
TWI31G0116, TWI31G0208, TWI31G0247, TWI31G0294, TWI31G0577, TWI31G1103, TWI31G1135, TWI32G0108, TWI32G0543, TWI32G0740, TWI32G0830, TWI32G1015, TWI34G0010, TWI34G0344, TWI34G0825, TWI34G0931, TWI36G0059, TWI36G0336, TWI36G0523, TWI36G0546, TWI36G0725, TWI36G1045, TWI38G0549, TWI38G1154, TWI38G1645,
TWI39G0531, TWI39G0778, TWI53G0067, TWI53G0277, TWI53G0358, TWI53G0683, TWI53G0967, TWI53G1609, TWI53G1694, TWI53G1940, TWI56G0194, TWI56G1093, TWI59G0043, TWI59G0279, TWI59G1340, TWI59G1348, TWI60G0494, TWI60G0708, TWI60G0851, TWI60G0915, TWI60G1144, TWI60G1521, TWI63G0185, TWI63G0244, TWI63G0267,
TWI63G0274, TWI63G0430, TWI63G0754, TWI63G1024, TWI63G1473, TWI63G1781, TWI73G0145, TWI74G0428, TWI74G0430, TWI74G0610, TWI74G0839, TWI74G1059, TWI74G1263, TWI74G1281, TWI74G1533, TWI75G0929, TWI75G1122, TWI75G1171, TWI75G1350, TWI75G1602, TWI75G1639, TWI77G0253, TWI77G0283, TWI77G0308, TWI77G0419,
TWI77G0543, TWI77G0717, TWI79G0606, TWI79G0765, TWI79G0924, TWI79G1302, TWI79G1324, TWI79G1384, TWI79G1571, TWI81G0292

Elongation (23):
TWI12G0488, TWI14G0632, TWI15G0512, TWI23G0181, TWI31G0370, TWI34G0082, TWI34G1275, TWI34G1926, TWI38G0752, TWI38G1168, TWI53G1185, TWI53G1478, TWI53G2001, TWI53G2065, TWI60G0151, TWI60G0749, TWI63G0393, TWI75G0836, TWI75G0851, TWI77G0284, TWI77G0614, TWI81G0494, TWI81G0561

Termination (13):
TWI34G0585, TWI18G0717, TWI18G1158, TWI12G1013, TWI75G0981, TWI63G1391, TWI53G1783, TWI32G0609, TWI63G1454, TWI09G0565, TWI32G0412, TWI53G1908, TWI36G1443

Upstream pausing (1):
TWI32G0172

MapMan bin: RNA biosynthesis > RNA polymerase II-dependent transcription
Identifier: 15.3
Parent bin: RNA biosynthesis
Child terms with annotated genes: RNA biosynthesis > RNA polymerase II-dependent transcription > RNA polymerase-II assembly and nuclear import (5); RNA biosynthesis > RNA polymerase II-dependent transcription > RNA polymerase-II phosphorylation/dephosphorylation (14); RNA biosynthesis > RNA polymerase II-dependent transcription > transcription initiation (43); RNA biosynthesis > RNA polymerase II-dependent transcription > transcription co-activation (110); RNA biosynthesis > RNA polymerase II-dependent transcription > transcription elongation (23); RNA biosynthesis > RNA polymerase II-dependent transcription > transcription termination (13); RNA biosynthesis > RNA polymerase II-dependent transcription > upstream transcription pausing (1)
